Chorismate biosynthesis in Helicocarpus griseus UAMH5409

Class: Metabolic intermediate biosynthesis. Proteins placed by automatic annotation (unreviewed entries).

Sub-pathway: chorismate from D-erythrose 4-phosphate and phosphoenolpyruvate
Step 1 of 7: 3-deoxy-7-phosphoheptulonate synthase (EC 2.5.1.54). Genes: AJ79_04218 (A0A2B7XL54)
  D-erythrose 4-phosphate + phosphoenolpyruvate + H2O = 7-phospho-2-dehydro-3-deoxy-D-arabino-heptonate + phosphate [RHEA:14717]
Step 6 of 7: 3-phosphoshikimate 1-carboxyvinyltransferase (EC 2.5.1.19); 3-dehydroquinate synthase (EC 4.2.3.4); 3-dehydroquinate dehydratase (EC 4.2.1.10); shikimate dehydrogenase (NADP(+)) (EC 1.1.1.25); shikimate kinase (EC 2.7.1.71). Genes: AJ79_05706 (A0A2B7XCL5)
  3-phosphoshikimate + phosphoenolpyruvate = 5-O-(1-carboxyvinyl)-3-phosphoshikimate + phosphate [RHEA:21256]
  7-phospho-2-dehydro-3-deoxy-D-arabino-heptonate = 3-dehydroquinate + phosphate [RHEA:21968]
  3-dehydroquinate = 3-dehydroshikimate + H2O [RHEA:21096]
  shikimate + NADP(+) = 3-dehydroshikimate + NADPH + H(+) [RHEA:17737]
  shikimate + ATP = 3-phosphoshikimate + ADP + H(+) [RHEA:13121]
Step 7 of 7: chorismate synthase (EC 4.2.3.5). Genes: AJ79_09521 (A0A2B7WAN0)
  5-O-(1-carboxyvinyl)-3-phosphoshikimate = chorismate + phosphate [RHEA:21020]
